# Cell wall organisation > pectin > homogalacturonan > biosynthesis > methyltransferase (CGR)

Organism: Oryza sativa ssp. japonica
Source: MapMan bin assignment (PLAZA 5.0)

Genes assigned to this bin (1):
- LOC4325464 (probable pectin methylesterase CGR2)

Identifier: 21.3.1.1.3
Parent bin: Cell wall organisation > pectin > homogalacturonan > biosynthesis
